D-ribose degradation in Bifidobacterium apousia

Class: Carbohydrate metabolism. Proteins placed by automatic annotation (unreviewed entries).

Sub-pathway: D-ribose 5-phosphate from beta-D-ribopyranose
Step 2 of 2: ribokinase (EC 2.7.1.15). Genes: rbsK (FPK30_06550, A0A556R2A8), rbsK (FPK30_00515, A0A556R529)
  D-ribose + ATP = D-ribose 5-phosphate + ADP + H(+) [RHEA:13697]

Not placed at a step:
Member: deoxyribokinase (EC 2.7.1.229). Genes: rbsK (FPK30_05540, A0A556R2S0)
  2-deoxy-D-ribose + ATP = 2-deoxy-D-ribose 5-phosphate + ADP + H(+) [RHEA:30871]
